GSMUA_Achr11G21630_001 targets
Musa acuminata, PlantRegMap

Method: promoter scan with the factor's binding motif, no further support

Genes with the motif in their promoter (598):
GSMUA_Achr3G18380_001, GSMUA_Achr5G13270_001, GSMUA_Achr9G13280_001, GSMUA_Achr4G27790_001, GSMUA_Achr2G00200_001, GSMUA_Achr10G21850_001, GSMUA_AchrUn_randomG00890_001, GSMUA_Achr6G21940_001, GSMUA_Achr5G29560_001, GSMUA_Achr3G29810_001, GSMUA_Achr4G30210_001, GSMUA_Achr5G08570_001, GSMUA_Achr4G22370_001, GSMUA_Achr11G20190_001, GSMUA_Achr3G04722_001, GSMUA_Achr3G32180_001, GSMUA_Achr6G36560_001, GSMUA_Achr6G23090_001, GSMUA_Achr3G21250_001, GSMUA_Achr9G28650_001, GSMUA_Achr10G16540_001, GSMUA_Achr3G19830_001, GSMUA_AchrUn_randomG25170_001, GSMUA_Achr3G04660_001, GSMUA_Achr11G05900_001,
GSMUA_Achr10G07080_001, GSMUA_Achr6G31050_001, GSMUA_Achr1G09490_001, GSMUA_Achr11G21340_001, GSMUA_Achr1G18790_001, GSMUA_Achr4G12800_001, GSMUA_Achr3G24660_001, GSMUA_Achr3G31440_001, GSMUA_Achr9G11010_001, GSMUA_Achr9G04020_001, GSMUA_Achr2G18530_001, GSMUA_Achr4G22680_001, GSMUA_Achr5G18980_001, GSMUA_Achr7G26200_001, GSMUA_Achr11G15470_001, GSMUA_Achr6G28200_001, GSMUA_Achr4G10810_001, GSMUA_Achr11G15870_001, GSMUA_Achr5G11200_001, GSMUA_Achr7G22130_001, GSMUA_Achr3G15580_001, GSMUA_Achr2G18940_001, GSMUA_Achr8G30440_001, GSMUA_Achr11G13830_001, GSMUA_Achr5G13850_001,
GSMUA_Achr7G14110_001, GSMUA_Achr5G26070_001, GSMUA_Achr3G08740_001, GSMUA_Achr8G31420_001, GSMUA_Achr2G04430_001, GSMUA_Achr7G01300_001, GSMUA_Achr5G08600_001, GSMUA_Achr8G19270_001, GSMUA_Achr4G03670_001, GSMUA_Achr8G05280_001, GSMUA_Achr3G17950_001, GSMUA_Achr7G24460_001, GSMUA_Achr9G07510_001, GSMUA_Achr3G09280_001, GSMUA_Achr4G28290_001, GSMUA_AchrUn_randomG20500_001, GSMUA_Achr3G23370_001, GSMUA_Achr8G07330_001, GSMUA_Achr9G12020_001, GSMUA_Achr5G26710_001, GSMUA_Achr7G19310_001, GSMUA_Achr10G25950_001, GSMUA_Achr6G25010_001, GSMUA_Achr2G05032_001, GSMUA_Achr1G10080_001,
GSMUA_Achr8G29010_001, GSMUA_Achr11G19810_001, GSMUA_Achr8G11410_001, GSMUA_Achr8G20940_001, GSMUA_AchrUn_randomG02060_001, GSMUA_Achr4G06690_001, GSMUA_Achr10G17040_001, GSMUA_Achr8G19740_001, GSMUA_Achr3G30750_001, GSMUA_Achr4G14500_001, GSMUA_Achr3G18330_001, GSMUA_Achr11G09950_001, GSMUA_Achr1G05470_001, GSMUA_Achr5G26630_001, GSMUA_Achr4G32710_001, GSMUA_Achr10G22070_001, GSMUA_Achr10G01500_001, GSMUA_Achr11G20890_001, GSMUA_Achr10G02710_001, GSMUA_Achr6G16702_001, GSMUA_Achr10G24840_001, GSMUA_Achr3G04470_001, GSMUA_Achr8G15370_001, GSMUA_Achr9G03200_001, GSMUA_Achr11G25490_001,
GSMUA_Achr9G21960_001, GSMUA_Achr4G04990_001, GSMUA_Achr4G10820_001, GSMUA_Achr5G08780_001, GSMUA_Achr9G04180_001, GSMUA_Achr7G09330_001, GSMUA_Achr1G23890_001, GSMUA_Achr7G23000_001, GSMUA_Achr3G19590_001, GSMUA_Achr5G16480_001, GSMUA_AchrUn_randomG21460_001, GSMUA_Achr6G09570_001, GSMUA_Achr3G12550_001, GSMUA_Achr9G13190_001, GSMUA_Achr6G03910_001, GSMUA_Achr11G05940_001, GSMUA_Achr6G05780_001, GSMUA_Achr8G23680_001, GSMUA_Achr1G21890_001, GSMUA_Achr9G27302_001, GSMUA_Achr9G09980_001, GSMUA_Achr7G18150_001, GSMUA_Achr6G01300_001, GSMUA_Achr1G02990_001, GSMUA_Achr1G04740_001,
GSMUA_Achr3G25580_001, GSMUA_Achr5G11560_001, GSMUA_Achr1G02830_001, GSMUA_Achr3G05940_001, GSMUA_Achr8G25100_001, GSMUA_Achr1G16050_001, GSMUA_Achr4G07890_001, GSMUA_Achr3G14180_001, GSMUA_Achr9G00810_001, GSMUA_Achr5G25480_001, GSMUA_Achr3G22080_001, GSMUA_Achr3G11920_001, GSMUA_Achr5G26740_001, GSMUA_Achr3G06160_001, GSMUA_AchrUn_randomG27430_001, GSMUA_Achr2G15180_001, GSMUA_Achr1G04230_001, GSMUA_Achr8G11700_001, GSMUA_Achr4G14320_001, GSMUA_Achr1G01100_001, GSMUA_Achr7G20490_001, GSMUA_Achr9G30760_001, GSMUA_Achr1G11220_001, GSMUA_Achr2G20060_001, GSMUA_Achr9G05470_001,
GSMUA_Achr6G15320_001, GSMUA_Achr9G30680_001, GSMUA_Achr2G14640_001, GSMUA_Achr7G03190_001, GSMUA_Achr2G15640_001, GSMUA_Achr9G06150_001, GSMUA_Achr4G03270_001, GSMUA_Achr8G14610_001, GSMUA_Achr1G17780_001, GSMUA_Achr10G09420_001, GSMUA_Achr5G03680_001, GSMUA_Achr10G25100_001, GSMUA_Achr4G02690_001, GSMUA_Achr7G06650_001, GSMUA_Achr7G06450_001, GSMUA_Achr3G05840_001, GSMUA_Achr4G08890_001, GSMUA_Achr4G07570_001, GSMUA_Achr4G01890_001, GSMUA_Achr11G09120_001, GSMUA_Achr7G21400_001, GSMUA_Achr8G25810_001, GSMUA_Achr7G05610_001, GSMUA_Achr10G14780_001, GSMUA_Achr1G25750_001,
GSMUA_Achr3G01410_001, GSMUA_Achr11G01000_001, GSMUA_Achr6G00160_001, GSMUA_Achr8G32770_001, GSMUA_AchrUn_randomG03220_001, GSMUA_Achr8G27570_001, GSMUA_AchrUn_randomG26150_001, GSMUA_Achr2G21190_001, GSMUA_Achr8G28280_001, GSMUA_Achr9G14560_001, GSMUA_Achr3G19810_001, GSMUA_AchrUn_randomG25400_001, GSMUA_Achr4G17360_001, GSMUA_Achr9G08600_001, GSMUA_AchrUn_randomG13220_001, GSMUA_AchrUn_randomG12550_001, GSMUA_Achr5G06190_001, GSMUA_Achr9G04710_001, GSMUA_Achr5G12490_001, GSMUA_Achr10G04090_001, GSMUA_AchrUn_randomG25390_001, GSMUA_Achr4G15220_001, GSMUA_Achr2G10590_001, GSMUA_Achr7G13460_001, GSMUA_Achr6G08800_001,
GSMUA_Achr1G14930_001, GSMUA_Achr3G23740_001, GSMUA_Achr8G05600_001, GSMUA_Achr6G16720_001, GSMUA_Achr4G18200_001, GSMUA_Achr6G06470_001, GSMUA_Achr10G18790_001, GSMUA_Achr10G06350_001, GSMUA_Achr11G10780_001, GSMUA_Achr9G04700_001, GSMUA_Achr10G09990_001, GSMUA_AchrUn_randomG28510_001, GSMUA_Achr8G30740_001, GSMUA_AchrUn_randomG21890_001, GSMUA_Achr9G06420_001, GSMUA_Achr2G15190_001, GSMUA_Achr1G17420_001, GSMUA_Achr6G11200_001, GSMUA_Achr4G12310_001, GSMUA_Achr8G11170_001, GSMUA_Achr11G06560_001, GSMUA_Achr5G21890_001, GSMUA_Achr7G10510_001, GSMUA_Achr6G31960_001, GSMUA_Achr3G24190_001,
GSMUA_Achr2G11680_001, GSMUA_Achr10G20410_001, GSMUA_Achr11G21710_001, GSMUA_Achr9G23330_001, GSMUA_Achr7G04932_001, GSMUA_Achr2G19700_001, GSMUA_AchrUn_randomG08200_001, GSMUA_Achr9G12880_001, GSMUA_Achr7G00060_001, GSMUA_Achr11G25750_001, GSMUA_Achr6G28270_001, GSMUA_Achr3G03080_001, GSMUA_Achr10G27920_001, GSMUA_Achr7G04502_001, GSMUA_Achr3G20860_001, GSMUA_Achr1G13660_001, GSMUA_AchrUn_randomG15230_001, GSMUA_Achr2G01720_001, GSMUA_Achr5G12990_001, GSMUA_Achr4G15910_001, GSMUA_Achr10G16040_001, GSMUA_AchrUn_randomG20330_001, GSMUA_Achr8G03590_001, GSMUA_Achr10G25530_001, GSMUA_Achr9G13303_001,
GSMUA_Achr7G20850_001, GSMUA_Achr11G19100_001, GSMUA_Achr2G09710_001, GSMUA_Achr4G32700_001, GSMUA_Achr3G17740_001, GSMUA_Achr1G18430_001, GSMUA_Achr10G05260_001, GSMUA_Achr9G17110_001, GSMUA_Achr8G15290_001, GSMUA_Achr8G34450_001, GSMUA_Achr4G20130_001, GSMUA_Achr1G08530_001, GSMUA_Achr3G09210_001, GSMUA_Achr6G03390_001, GSMUA_Achr4G11080_001, GSMUA_Achr8G11010_001, GSMUA_Achr3G24990_001, GSMUA_Achr10G21600_001, GSMUA_Achr11G01080_001, GSMUA_Achr5G06340_001, GSMUA_Achr10G30940_001, GSMUA_Achr11G01720_001, GSMUA_Achr6G16060_001, GSMUA_Achr2G13890_001, GSMUA_Achr3G04440_001,
GSMUA_Achr8G15280_001, GSMUA_AchrUn_randomG10290_001, GSMUA_Achr7G26320_001, GSMUA_Achr6G16830_001, GSMUA_Achr7G12440_001, GSMUA_Achr6G00490_001, GSMUA_Achr5G12482_001, GSMUA_Achr9G28340_001, GSMUA_Achr4G19980_001, GSMUA_Achr7G08280_001, GSMUA_AchrUn_randomG05250_001, GSMUA_Achr8G03910_001, GSMUA_Achr6G18900_001, GSMUA_Achr3G17440_001, GSMUA_Achr3G24260_001, GSMUA_Achr4G07830_001, GSMUA_AchrUn_randomG09320_001, GSMUA_Achr1G18160_001, GSMUA_Achr6G10670_001, GSMUA_Achr9G21700_001, GSMUA_Achr9G11635_001, GSMUA_Achr1G12220_001, GSMUA_AchrUn_randomG10280_001, GSMUA_Achr8G07010_001, GSMUA_Achr1G02260_001,
GSMUA_Achr3G27130_001, GSMUA_Achr5G02510_001, GSMUA_Achr9G01520_001, GSMUA_Achr4G05930_001, GSMUA_Achr2G15880_001, GSMUA_Achr8G02890_001, GSMUA_Achr4G15320_001, GSMUA_Achr10G17520_001, GSMUA_Achr6G14670_001, GSMUA_Achr10G28650_001, GSMUA_Achr7G04870_001, GSMUA_AchrUn_randomG05840_001, GSMUA_Achr9G30860_001, GSMUA_Achr8G08700_001, GSMUA_Achr3G25240_001, GSMUA_Achr7G18300_001, GSMUA_Achr10G17480_001, GSMUA_Achr7G12490_001, GSMUA_Achr4G01820_001, GSMUA_Achr3G01150_001, GSMUA_Achr4G20940_001, GSMUA_Achr6G16010_001, GSMUA_AchrUn_randomG25860_001, GSMUA_Achr9G13310_001, GSMUA_Achr4G27980_001,
GSMUA_Achr10G25470_001, GSMUA_Achr9G13150_001, GSMUA_AchrUn_randomG01610_001, GSMUA_Achr9G26010_001, GSMUA_Achr9G11140_001, GSMUA_Achr8G11190_001, GSMUA_Achr6G36510_001, GSMUA_Achr8G07950_001, GSMUA_Achr10G22510_001, GSMUA_Achr9G15340_001, GSMUA_Achr7G11190_001, GSMUA_Achr4G01630_001, GSMUA_AchrUn_randomG12790_001, GSMUA_Achr9G02920_001, GSMUA_Achr3G07790_001, GSMUA_Achr3G26750_001, GSMUA_Achr2G07730_001, GSMUA_Achr6G29520_001, GSMUA_Achr6G12790_001, GSMUA_Achr2G13760_001, GSMUA_Achr1G19702_001, GSMUA_Achr11G05040_001, GSMUA_Achr11G21770_001, GSMUA_Achr11G18290_001, GSMUA_Achr7G03670_001,
GSMUA_Achr11G13160_001, GSMUA_Achr11G22210_001, GSMUA_Achr4G05360_001, GSMUA_Achr7G05420_001, GSMUA_Achr8G02700_001, GSMUA_Achr9G16860_001, GSMUA_Achr7G22960_001, GSMUA_Achr6G24980_001, GSMUA_Achr5G28430_001, GSMUA_Achr8G01290_001, GSMUA_Achr4G27590_001, GSMUA_Achr9G01090_001, GSMUA_Achr5G12240_001, GSMUA_Achr11G14900_001, GSMUA_Achr4G18350_001, GSMUA_Achr6G07240_001, GSMUA_Achr8G13550_001, GSMUA_Achr3G06880_001, GSMUA_Achr8G03660_001, GSMUA_Achr1G00320_001, GSMUA_Achr9G05000_001, GSMUA_Achr9G03420_001, GSMUA_Achr11G05050_001, GSMUA_Achr5G14070_001, GSMUA_Achr8G12140_001,
GSMUA_Achr1G21610_001, GSMUA_Achr3G08640_001, GSMUA_Achr4G11300_001, GSMUA_Achr4G20420_001, GSMUA_Achr7G24470_001, GSMUA_Achr1G07370_001, GSMUA_Achr5G05690_001, GSMUA_Achr11G11030_001, GSMUA_Achr11G23890_001, GSMUA_Achr6G03080_001, GSMUA_Achr9G03480_001, GSMUA_AchrUn_randomG21450_001, GSMUA_Achr11G03290_001, GSMUA_Achr4G06680_001, GSMUA_Achr3G18750_001, GSMUA_Achr1G14860_001, GSMUA_Achr3G18480_001, GSMUA_Achr4G28520_001, GSMUA_Achr2G18170_001, GSMUA_Achr7G22750_001, GSMUA_Achr10G07800_001, GSMUA_Achr1G23310_001, GSMUA_Achr2G00130_001, GSMUA_Achr8G15490_001, GSMUA_Achr3G18410_001,
GSMUA_Achr7G13960_001, GSMUA_Achr4G14390_001, GSMUA_Achr10G08880_001, GSMUA_Achr2G22470_001, GSMUA_Achr5G14840_001, GSMUA_Achr8G02690_001, GSMUA_Achr8G22130_001, GSMUA_Achr10G29850_001, GSMUA_Achr8G29020_001, GSMUA_Achr9G29980_001, GSMUA_AchrUn_randomG06350_001, GSMUA_Achr8G05810_001, GSMUA_Achr6G19010_001, GSMUA_Achr10G18870_001, GSMUA_Achr11G19970_001, GSMUA_Achr5G01570_001, GSMUA_Achr9G11590_001, GSMUA_Achr5G12810_001, GSMUA_Achr11G24190_001, GSMUA_Achr5G20820_001, GSMUA_Achr8G31310_001, GSMUA_Achr9G09950_001, GSMUA_Achr1G04190_001, GSMUA_AchrUn_randomG07970_001, GSMUA_Achr3G17820_001,
GSMUA_Achr6G11100_001, GSMUA_Achr8G07340_001, GSMUA_Achr8G02900_001, GSMUA_Achr6G12780_001, GSMUA_Achr10G03150_001, GSMUA_Achr1G25660_001, GSMUA_Achr7G08200_001, GSMUA_Achr2G11120_001, GSMUA_Achr10G13400_001, GSMUA_Achr11G26640_001, GSMUA_AchrUn_randomG08240_001, GSMUA_Achr5G15740_001, GSMUA_Achr10G28410_001, GSMUA_AchrUn_randomG03200_001, GSMUA_Achr4G31920_001, GSMUA_Achr4G20210_001, GSMUA_Achr4G23360_001, GSMUA_Achr7G05770_001, GSMUA_AchrUn_randomG25880_001, GSMUA_Achr5G05140_001, GSMUA_Achr2G10150_001, GSMUA_Achr7G00160_001, GSMUA_Achr8G33600_001, GSMUA_Achr4G19210_001, GSMUA_Achr1G02650_001,
GSMUA_Achr9G04490_001, GSMUA_Achr3G09512_001, GSMUA_Achr6G29170_001, GSMUA_Achr7G23670_001, GSMUA_Achr10G28230_001, GSMUA_Achr6G06060_001, GSMUA_Achr9G19190_001, GSMUA_Achr5G14930_001, GSMUA_Achr1G01120_001, GSMUA_Achr7G23920_001, GSMUA_Achr7G04500_001, GSMUA_Achr8G26900_001, GSMUA_Achr3G03030_001, GSMUA_Achr7G11870_001, GSMUA_Achr9G02050_001, GSMUA_Achr11G17730_001, GSMUA_Achr8G23150_001, GSMUA_Achr8G11420_001, GSMUA_Achr10G16140_001, GSMUA_Achr7G00180_001, GSMUA_Achr6G08190_001, GSMUA_AchrUn_randomG24410_001, GSMUA_Achr4G02980_001, GSMUA_Achr11G07160_001, GSMUA_Achr10G18780_001,
GSMUA_Achr1G22810_001, GSMUA_Achr7G15600_001, GSMUA_Achr5G16140_001, GSMUA_Achr10G17060_001, GSMUA_Achr6G09930_001, GSMUA_AchrUn_randomG00530_001, GSMUA_Achr3G23850_001, GSMUA_Achr3G05610_001, GSMUA_AchrUn_randomG09550_001, GSMUA_Achr8G27680_001, GSMUA_Achr8G26020_001, GSMUA_Achr9G25950_001, GSMUA_Achr5G02250_001, GSMUA_Achr9G27000_001, GSMUA_Achr10G21620_001, GSMUA_Achr3G03480_001, GSMUA_Achr2G04270_001, GSMUA_Achr4G29630_001, GSMUA_Achr2G18150_001, GSMUA_AchrUn_randomG10270_001, GSMUA_Achr9G12220_001, GSMUA_Achr6G12460_001, GSMUA_Achr11G06260_001, GSMUA_Achr1G18540_001, GSMUA_Achr9G16490_001,
GSMUA_Achr7G00370_001, GSMUA_Achr4G11000_001, GSMUA_Achr1G02700_001, GSMUA_Achr5G18860_001, GSMUA_Achr7G27190_001, GSMUA_Achr3G31450_001, GSMUA_Achr4G33390_001, GSMUA_Achr4G13920_001, GSMUA_Achr7G02500_001, GSMUA_Achr6G33440_001, GSMUA_Achr3G01750_001, GSMUA_Achr1G19350_001, GSMUA_Achr10G06050_001, GSMUA_Achr4G31010_001, GSMUA_Achr3G07140_001, GSMUA_Achr11G11172_001, GSMUA_Achr4G27420_001, GSMUA_Achr6G14640_001, GSMUA_Achr9G05110_001, GSMUA_Achr3G07080_001, GSMUA_Achr2G17680_001, GSMUA_Achr8G17050_001, GSMUA_Achr8G16180_001, GSMUA_AchrUn_randomG23520_001, GSMUA_Achr11G23180_001,
GSMUA_Achr8G26340_001, GSMUA_Achr1G03660_001, GSMUA_Achr4G18950_001, GSMUA_Achr3G08920_001, GSMUA_Achr4G30430_001, GSMUA_Achr1G10980_001, GSMUA_Achr7G05980_001, GSMUA_Achr8G02090_001, GSMUA_Achr6G07520_001, GSMUA_Achr3G09290_001, GSMUA_Achr2G19800_001, GSMUA_Achr4G14850_001, GSMUA_Achr2G07200_001, GSMUA_Achr5G24350_001, GSMUA_Achr8G27180_001, GSMUA_Achr6G24430_001, GSMUA_Achr8G23280_001, GSMUA_Achr10G29550_001, GSMUA_AchrUn_randomG00550_001, GSMUA_Achr1G14850_001, GSMUA_Achr1G05460_001, GSMUA_Achr7G14280_001, GSMUA_AchrUn_randomG23130_001, GSMUA_Achr4G24680_001, GSMUA_Achr1G05700_001,
GSMUA_Achr5G09880_001, GSMUA_Achr10G22290_001, GSMUA_Achr9G23380_001, GSMUA_Achr4G09290_001, GSMUA_AchrUn_randomG28890_001, GSMUA_Achr8G14660_001, GSMUA_Achr2G00220_001, GSMUA_Achr1G21750_001, GSMUA_Achr6G15380_001, GSMUA_Achr7G17320_001, GSMUA_Achr3G29110_001, GSMUA_Achr3G09190_001, GSMUA_Achr1G14060_001, GSMUA_Achr4G20260_001, GSMUA_Achr4G22970_001, GSMUA_Achr10G22500_001, GSMUA_Achr8G08690_001, GSMUA_Achr4G07800_001, GSMUA_Achr7G12810_001, GSMUA_Achr7G03290_001, GSMUA_Achr4G25770_001, GSMUA_Achr6G26410_001, GSMUA_Achr10G16780_001, GSMUA_Achr2G09120_001, GSMUA_AchrUn_randomG18260_001,
GSMUA_Achr1G08390_001, GSMUA_Achr4G11740_001, GSMUA_Achr2G12670_001, GSMUA_Achr3G19200_001, GSMUA_Achr11G06770_001, GSMUA_Achr3G18870_001, GSMUA_Achr11G11960_001, GSMUA_Achr8G29750_001, GSMUA_Achr9G07610_001, GSMUA_Achr8G30040_001, GSMUA_Achr10G26160_001, GSMUA_Achr9G26970_001, GSMUA_Achr7G22970_001, GSMUA_Achr7G19090_001, GSMUA_Achr5G17600_001, GSMUA_AchrUn_randomG12270_001, GSMUA_Achr8G33290_001, GSMUA_Achr4G27690_001, GSMUA_Achr6G05280_001, GSMUA_Achr11G17820_001, GSMUA_Achr6G20210_001, GSMUA_Achr7G23610_001, GSMUA_Achr1G22340_001
